5-phospho-alpha-D-ribose 1-diphosphate biosynthesis in Peptacetobacter hominis

Class: Metabolic intermediate biosynthesis. Proteins placed by automatic annotation (unreviewed entries).

Sub-pathway: 5-phospho-alpha-D-ribose 1-diphosphate from D-ribose 5-phosphate (route I)
Step 1 of 1: ribose-phosphate diphosphokinase (EC 2.7.6.1). Genes: prs (EXD82_08930, A0A544QTJ7)
  D-ribose 5-phosphate + ATP = 5-phospho-alpha-D-ribose 1-diphosphate + AMP + H(+) [RHEA:15609]

Not placed at a step:
Member: phosphopentomutase (EC 5.4.2.7). Genes: deoB (EXD82_01410, A0A544QXQ0)
  alpha-D-ribose 1-phosphate = D-ribose 5-phosphate [RHEA:18793]
  2-deoxy-alpha-D-ribose 1-phosphate = 2-deoxy-D-ribose 5-phosphate [RHEA:27658]
